Organism: Arabidopsis thaliana
Source: MapMan bin assignment (MapMan store resource 532)

Genes assigned to this bin (2):
- AT2G02765 (L-aminoadipate-semialdehyde dehydrogenase-phosphopantetheinyl transferase)
- AT3G11470 (4'-phosphopantetheinyl transferase superfamily)

MapMan bin: Lipid metabolism > fatty acid metabolism > mitochondrial fatty acid synthase (mtFAS) system > phosphopantetheinyl transferase (mtPPT)
Identifier: 5.1.5.2
Parent bin: Lipid metabolism > fatty acid metabolism > mitochondrial fatty acid synthase (mtFAS) system
